Phosphatidylglycerol biosynthesis in Pseudodesulfovibrio alkaliphilus

Class: Phospholipid metabolism. Proteins placed by automatic annotation (unreviewed entries).

Other members. Genes: GKC30_10890 (A0A7K1KQK3)
